MapMan bin: Solute transport > channel-mediated transport > MLO-type calcium channel activities > calmodulin-gated calcium channel  *(MLO4/11/14)
Species: Solanum tuberosum
Database: MapMan bin assignment (Mercator4 v7, UniTato)
Identifier: 24.3.7.4
Parent bin: Solute transport > channel-mediated transport > MLO-type calcium channel activities

Genes assigned to this bin (2):
- Soltu.DM.07G024430
- Soltu.DM.02G023680
